MapMan bin: RNA biosynthesis > RNA polymerase II-dependent transcription > transcription co-activation > MEDIATOR complex > tail module > component MED15
Species: Solanum lycopersicum
Database: MapMan bin assignment (PLAZA 5.0)
Identifier: 15.3.4.4.3.5
Parent bin: RNA biosynthesis > RNA polymerase II-dependent transcription > transcription co-activation > MEDIATOR complex > tail module

Genes assigned to this bin (1):
- Solyc04g009500.4
